Galactose metabolism - Arcobacter nitrofigilis
KEGG pathway ant00052
Organism: Arcobacter nitrofigilis (Prokaryotes > Bacteria > Campylobacterota > Arcobacter)
Genes are placed on KEGG's reference pathway by orthology. The organism may not use every step.
Class: Metabolism > Carbohydrate metabolism

Reactions:
* UDP-alpha-D-galactose <=> UDP-glucose. UDP-glucose <=> UDP-alpha-D-galactose (R00291, EC 5.1.3.2). Catalysed by UDP-glucose 4-epimerase: Arnit_2552, Arnit_2555, Arnit_2576.
* D-Glucose 1-phosphate <=> UDP-glucose. UTP + D-Glucose 1-phosphate <=> Diphosphate + UDP-glucose (R00289, EC 2.7.7.9). Catalysed by UTP--glucose-1-phosphate uridylyltransferase: Arnit_0213, Arnit_0363.
* D-Glucose 1-phosphate <=> alpha-D-Glucose 6-phosphate (R00959, EC 5.4.2.2). Catalysed by phosphoglucomutase: Arnit_0218; phosphomannomutase / phosphoglucomutase: Arnit_0104.
